One subsystem of EMBL GEMs Chitinophaga sancti DSM 784, a genome-scale metabolic model of Chitinophaga sancti DSM 784: 6 reactions and 7 genes.
The model file names no subsystems; reactions are grouped by the subsystem or pathway that their identifiers have in BiGG, VMH, KEGG or MetaCyc, so a group may be only a fragment of its pathway.

1. Lysine oxygenase, EC 1.13.12.2
   L-Lysine + O2 => CO2 + H+ + H2O + 5-Aminopentanamide  (cytosol)
   Genes: WP_072363639.1

2. APENTAMAH, EC 3.5.1.30
   H2O + 5-Aminopentanamide => 5-Aminopentanoate + Ammonia  (cytosol)
   Genes: WP_072365202.1

3. 5-aminopentanoate:2-oxoglutarate aminotransferase, EC 2.6.1.48
   2-Oxoglutarate + 5-Aminopentanoate <=> L-Glutamate + 5-Oxopentanoate  (cytosol)
   Genes: WP_072362097.1

4. Glutarate-semialdehyde:NAD+ oxidoreductase, EC 1.2.1.20
   H2O + NAD+ + 5-Oxopentanoate => 2 H+ + NADH + Glutarate  (cytosol)
   Genes: WP_072356969.1 or WP_072361761.1

5. Glutaryl-CoA synthetase, EC 6.2.1.6
   ATP + CoA + Glutarate => ADP + Phosphate + Glutaryl-CoA  (cytosol)
   Genes: WP_072364048.1

6. Glutaryl-CoA dehydrogenase (citosol), EC 1.3.99.7
   FAD + H+ + Glutaryl-CoA => Crotonoyl-CoA + CO2 + FADH2  (cytosol)
   Genes: WP_072361331.1

Subsystem: Lysine metabolism